One subsystem of Lelliottia_amnigena_S16_bc16_testmultiplegenomes (TheMEMOLab/SalmonMicrobialGenomeAtlas_SMGA), a genome-scale metabolic model of Lelliottia amnigena: 3 reactions and 2 genes.

1. 6, 7-Dihydropteridine Reductase, EC 1.5.1.34
   6,7-dihydrobiopterin + H+ + NADH => NAD+ + 5,6,7,8-tetrahydrobiopterin  (cytosol)
   Genes: Lelliottia_amnigena_S16_bc16__testmultiplegenomes.RAST.CDS.1288

2. GTP Cyclohydrolase I, EC 3.5.4.16
   GTP + H2O => 7,8-dihydroneopterin 3-triphosphate(4-) + Formate + H+  (cytosol)
   Genes: Lelliottia_amnigena_S16_bc16__testmultiplegenomes.RAST.CDS.4023

3. NADPH:6, 7-Dihydropteridine Oxidoreductase Ec:1.5.1.34
   6,7-dihydrobiopterin + H+ + NADPH => NADP+ + 5,6,7,8-tetrahydrobiopterin  (cytosol)
   Genes: Lelliottia_amnigena_S16_bc16__testmultiplegenomes.RAST.CDS.1288

Genes: Lelliottia_amnigena_S16_bc16__testmultiplegenomes.RAST.CDS.1288, Lelliottia_amnigena_S16_bc16__testmultiplegenomes.RAST.CDS.4023

Subsystem: Tetrahydrobiopterin metabolism